Dothidotthia symphoricarpi CBS 119687 (Dotsy1)

Carbohydrate-active enzymes of this genome, by CAZy family (JGI protein ids).
Taxonomy ID: 1392245
Lineage: cellular organisms; Eukaryota; Opisthokonta; Fungi; Dikarya; Ascomycota; saccharomyceta; Pezizomycotina; leotiomyceta; dothideomyceta; Dothideomycetes; Pleosporomycetidae; Pleosporales; Dothidotthiaceae; Dothidotthia; Dothidotthia symphoricarpi
PMID: 32206138
Glycoside Hydrolases (GH) in 214 proteins; GlycosylTransferases (GT) in 92 proteins; Polysaccharide Lyases (PL) in 29 proteins; Carbohydrate Esterases (CE) in 29 proteins; Auxiliary Activitys (AA) in 61 proteins; Carbohydrate-Binding Modules (CBM) in 56 proteins

GH1 (4): 386966; 348821; 280261; 405482
GH2 (4): 375851; 280184; 280897; 400941
GH3 (14): 101389; 350561; 376466; 396316; 325282; 92826; 374064; 95112; 337494; 283929; 369743; 392944; 395253; 153489
GH5 (13): 302899; 365512; 290259; 313902; 310193; 350697; 294546; 425695; 371265; 430809; 360337; 344277; 430775
GH6 (2): 296230; 397261
GH7 (2): 345192; 356889
GH10 (2): 320024; 369825
GH11 (1): 385770
GH12 (4): 333164; 362123; 305924; 426372
GH13 (3): 316837; 392890; 391543
GH13+CBM20 (1): 343998
GH13+GH133 (1): 392564
GH15 (2): 419265; 396713
GH15+CBM20 (1): 342692
GH16 (12): 388615; 100462; 281800; 374900; 353577; 354380; 335841; 343359; 380814; 371073; 431106; 364744
GH17 (6): 340778; 399538; 327230; 291877; 428952; 430934
GH18 (9): 285129; 301221; 369496; 394574; 382283; 364576; 303717; 367487; 253649
GH18+CBM18 (1): 392283
GH20 (2): 362564; 366349
GH27+CBM35 (1): 356841
GH28 (8): 93813; 299002; 326597; 423874; 373868; 426880; 324915; 300137
GH31 (8): 348662; 288974; 386560; 399196; 388190; 317430; 344157; 294443
GH32 (1): 290152
GH35 (5): 287938; 394507; 427786; 338353; 340959
GH36 (2): 299021; 334912
GH37 (2): 325160; 362826
GH38 (1): 284106
GH43 (9): 295281; 394288; 279764; 342708; 423536; 365909; 323621; 299684; 370928
GH43+CBM35 (2): 319304; 394626
GH43+CBM91 (3): 367117; 421920; 421032
GH43+GH43 (1): 322780
GH45 (2): 287531; 342834
GH47 (9): 360645; 369508; 353471; 315519; 400479; 434246; 381254; 350323; 315637
GH51 (2): 400388; 432775
GH53 (1): 94870
GH54+CBM42 (1): 363326
GH55 (4): 389750; 151076; 301711; 292141
GH63 (2): 398673; 317698
GH64 (1): 362488
GH65+CBMnc (1): 363553
GH71 (1): 53658
GH72 (5): 345527; 362787; 316003; 370795; 299990
GH72+CBM43 (2): 290570; 224426
GH76 (6): 327078; 314029; 345279; 372021; 287688; 384277
GH78 (1): 310062
GH79 (1): 366825
GH81 (2): 289289; 362339
GH85 (1): 341704
GH88 (1): 375315
GH92 (1): 303395
GH93 (1): 361097
GH94 (1): 321101
GH95 (2): 368039; 292725
GH105 (3): 311315; 285734; 311947
GH115 (1): 424146
GH125 (3): 301539; 316615; 426596
GH128 (3): 284221; 362537; 379288
GH131 (2): 324269; 329364
GH132 (1): 71341
GH135 (3): 433463; 396608; 297115
GH142 (1): 430051
GH152 (1): 301603
GH154 (2): 354842; 338609
GHnc (7): 368667; 300971; 326768; 371857; 365677; 321875; 283971
GT1 (9): 398490; 351292; 362314; 298842; 368686; 340392; 357653; 343162; 288874
GT2 (13): 407403; 328553; 398302; 329882; 364012; 398306; 364743; 323017; 349634; 363622; 372284; 366179; 320167
GT3 (1): 348802
GT4 (6): 397804; 339984; 368467; 433462; 390184; 376592
GT8 (8): 327707; 255744; 397743; 378696; 401500; 424787; 275060; 366351
GT15 (3): 366999; 348347; 296567
GT20 (3): 330961; 352777; 329685
GT21 (1): 348828
GT22 (4): 427079; 332963; 63068; 397626
GT24 (1): 328630
GT31 (1): 291532
GT32 (4): 278560; 302451; 368283; 341941
GT33 (1): 362723
GT34 (3): 365382; 175543; 174031
GT35 (1): 398183
GT39 (3): 317755; 393907; 364680
GT41 (1): 53162
GT48 (1): 385032
GT50 (1): 334291
GT57 (2): 399613; 332991
GT58 (1): 366722
GT59 (1): 424542
GT62 (3): 358960; 385475; 368880
GT66 (1): 333503
GT69 (5): 298242; 284514; 363079; 292865; 409611
GT76 (1): 375147
GT90 (4): 423730; 362579; 425685; 348977
GTnc (9): 371582; 342836; 354685; 377448; 347356; 368987; 367977; 388183; 278675
PL1 (11): 390672; 345910; 290928; 61836; 377283; 370265; 362864; 292252; 51749; 387682; 292116
PL3 (8): 316381; 392466; 400173; 387612; 332539; 281887; 429968; 434885
PL3+CBM1 (1): 367806
PL4 (5): 313255; 324958; 419496; 280838; 68206
PL9 (2): 347488; 434099
PL26 (1): 369781
PL42 (1): 409895
CE1 (1): 370229
CE3 (1): 366916
CE4 (2): 387976; 311529
CE5 (11): 325836; 372433; 229630; 340858; 419868; 362922; 425768; 379979; 411448; 334059; 371003
CE8 (3): 389786; 302074; 67493
CE9 (1): 336631
CE12 (3): 7393; 308068; 294942
CE16 (3): 370492; 388444; 384558
CEnc (1): 370012
AA1 (6): 302180; 286017; 279680; 395945; 379357; 303877
AA2 (2): 292112; 296271
AA3 (21): 379381; 434560; 392043; 422995; 399264; 184152; 407673; 298521; 425209; 375078; 394604; 398099; 33971; 353528; 421176; 337621; 344216; 350577; 428138; 393451; 351429
AA5 (2): 297488; 143357
AA6 (1): 283480
AA7 (2): 311899; 291925
AA8+AA3 (1): 324742
AA8+AA3+CBM1 (1): 161912
AA9 (11): 6389; 392609; 299033; 372014; 388686; 316492; 385025; 355074; 300042; 253983; 380919
AA9+CBM1 (3): 375526; 336928; 347696
AA11 (4): 286471; 379435; 275458; 370108
AA12 (1): 335729
AA13+CBM20 (1): 387432
AA16 (1): 375878
CBM1+GH10 (1): 358285
CBM18 (3): 381948; 333191; 267200
CBM18+CBM18+CBM18 (2): 218201; 287287
CBM18+CBM18+CBM18+AA5 (1): 311421
CBM18+CBM18+CBM18+CBM18+CBM18+CBM18+CBM18+CBM18+CBM18 (1): 147976
CBM18+CBM18+GH18 (5): 348952; 419384; 351879; 425284; 422171
CBM18+CE4+CBM18+CBM18 (1): 355275
CBM18+CE4+CBM18+CBM18+CBM18 (1): 428263
CBM18+GH16 (1): 379470
CBM21 (1): 85646
CBM32+AA5 (1): 376641
CBM35+GH26 (1): 379168
CBM48 (1): 427770
CBM48+GH13 (1): 423439
CBM50 (3): 370140; 298947; 362064
CBM50+CBM18+GH18+CBM24+CBM24 (1): 333036
CBM50+CBM50 (1): 374197
CBM50+CBM50+CBM50 (5): 425286; 337701; 400405; 431168; 305512
CBM63 (1): 318622
CBM67+GH78 (1): 425494
CBM87+CE18 (1): 364804
CBMnc (1): 397426